Organism: Blastomyces percursus. Proteins placed by automatic annotation (unreviewed entries).

Sub-pathway: CO(2) and NH(3) from urea (urease route)
Step 1 of 1: urease (EC 3.5.1.5). Genes: ACJ73_08299 (A0A1J9QVZ5)
  urea + 2 H2O + H(+) = hydrogencarbonate + 2 NH4(+) [RHEA:20557]

Pathway: urea degradation (nitrogen metabolism) in Blastomyces percursus.
